One subsystem of Gut microbiome atlas model msp_1026, a genome-scale metabolic model of unclassified Alistipes (metagenomic species pangenome msp_1026): 4 reactions.
The model file names no subsystems; reactions are grouped by the subsystem or pathway that their identifiers have in BiGG, VMH, KEGG or MetaCyc, so a group may be only a fragment of its pathway.

- H2O + GSH <=> L-Glutamate + Cys-Gly in the cytosol. glutathione hydralase (periplasmic) (EC 2.3.2.2, 3.4.11.4), no gene assigned.
- H2O + Cys-Gly <=> Glycine + L-Cysteine in the cytosol. membrane alanyl aminopeptidase (EC 3.4.11.2, 3.4.11.1, 3.4.11.23, 3.4.13.3), no gene assigned.
- H2O + 2'-Deoxyribonucleoside diphosphate + Tryparedoxin disulfide => 2 H+ + Ribonucleoside diphosphate + Tryparedoxin in the cytosol. 2'-deoxyribonucleoside-diphosphate:tryparedoxin-disulfide (EC 1.17.4.1), no gene assigned.
- TSH + Ribonucleoside diphosphate => H2O + TSST + 2'-Deoxyribonucleoside diphosphate in the cytosol. 2'-deoxyribonucleoside-diphosphate:trypanothione-disulfide (EC 1.17.4.1), no gene assigned.

Subsystem: Glutathione metabolism